MapMan bin: Protein biosynthesis > translation initiation > Pre-Initiation Complex (PIC) module > eIF2 Met-tRNA binding factor activity > eIF2-GDP recycling complex (eIF2B) > component eIF2B-alpha
Species: Daucus carota
Database: MapMan bin assignment (PLAZA 5.0)
Identifier: 17.4.1.2.3.1
Parent bin: Protein biosynthesis > translation initiation > Pre-Initiation Complex (PIC) module > eIF2 Met-tRNA binding factor activity > eIF2-GDP recycling complex (eIF2B)

Genes assigned to this bin (1):
- DCAR_007657
